EMBL GEMs Winogradskyella jejuensis DSM 25330: Methylglyoxal Metabolism
Organism: Winogradskyella jejuensis DSM 25330
3 reactions and 4 genes.
The model file names no subsystems; reactions are grouped by the subsystem or pathway that their identifiers have in BiGG, VMH, KEGG or MetaCyc, so a group may be only a fragment of its pathway.

1. Hydroxyacylglutathione hydrolase (GLYOX), EC 3.1.2.6
   H2O + (R)-S-Lactoylglutathione => Reduced glutathione + H+ + D-Lactate  (cytosol)
   Genes: WP_073085536.1

2. Methylglyoxal synthase (MGSA), EC 4.2.3.3
   Dihydroxyacetone phosphate => Methylglyoxal + Phosphate  (cytosol)
   Genes: WP_073086485.1 (can also be spontaneous)

3. Aldose reductase (methylglyoxal) (ALR2), EC 1.1.1.-
   H+ + Methylglyoxal + NADPH => Acetol + NADP+  (cytosol)
   Genes: WP_073084454.1 or WP_083573345.1